L-arginine biosynthesis in Natrinema hispanicum

Class: Amino-acid biosynthesis. Proteins placed by automatic annotation (unreviewed entries).

Sub-pathway: carbamoyl phosphate from bicarbonate
Step 1 of 1: carbamoyl-phosphate synthase (glutamine-hydrolyzing) (EC 6.3.5.5). Genes: carA (SAMN04488694_11660, A0A1I0I651)
  hydrogencarbonate + L-glutamine + 2 ATP + H2O = carbamoyl phosphate + L-glutamate + 2 ADP + phosphate + 2 H(+) [RHEA:18633]
  L-glutamine + H2O = L-glutamate + NH4(+) [RHEA:15889]
Step 1 of 1: carbamoyl-phosphate synthase (glutamine-hydrolyzing) (EC 6.3.5.5); carbamoyl-phosphate synthase (ammonia) (EC 6.3.4.16). Genes: carB (SAMN04488694_1037, A0A1G6TSV7)
  hydrogencarbonate + L-glutamine + 2 ATP + H2O = carbamoyl phosphate + L-glutamate + 2 ADP + phosphate + 2 H(+) [RHEA:18633]
  hydrogencarbonate + NH4(+) + 2 ATP = carbamoyl phosphate + 2 ADP + phosphate + 2 H(+) [RHEA:18029]

Sub-pathway: L-arginine from L-ornithine and carbamoyl phosphate
Step 2 of 3: argininosuccinate synthase (EC 6.3.4.5). Genes: argG (SAMN04488694_11162, A0A1I0GPR2)
  L-citrulline + L-aspartate + ATP = 2-(N(omega)-L-arginino)succinate + AMP + diphosphate + H(+) [RHEA:10932]
Step 3 of 3: argininosuccinate lyase (EC 4.3.2.1). Genes: argH (SAMN04488694_11161, A0A1G6R1K5)
  2-(N(omega)-L-arginino)succinate = fumarate + L-arginine [RHEA:24020]

Not placed at a step:
Member: [amino-group carrier protein]-L-glutamate 6-kinase (EC 2.7.2.19); [amino-group carrier protein]-L-2-aminoadipate 6-kinase (EC 2.7.2.17). Genes: lysZ (SAMN04488694_11157, A0A1I0GPD0)
  [amino-group carrier protein]-C-terminal-gamma-(L-glutamyl)-L-glutamate + ATP = [amino-group carrier protein]-C-terminal-gamma-(5-phospho-L-glutamyl)-L-glutamate + ADP [RHEA:52632]
  [amino-group carrier protein]-C-terminal-N-(1,4-dicarboxybutan-1-yl)-L-glutamine + ATP = [amino-group carrier protein]-C-terminal-N-(1-carboxy-5-phosphooxy-5-oxopentan-1-yl)-L-glutamine + ADP [RHEA:41944]
Member: [amino-group carrier protein]-5-phospho-L-glutamate reductase (EC 1.2.1.106); [amino-group carrier protein]-6-phospho-L-2-aminoadipate reductase (EC 1.2.1.103). Genes: lysY (SAMN04488694_11158, A0A1G6R3L1)
  [amino-group carrier protein]-C-terminal-gamma-(L-glutamyl-5-semialdehyde)-L-glutamate + phosphate + NADP(+) = [amino-group carrier protein]-C-terminal-gamma-(5-phospho-L-glutamyl)-L-glutamate + NADPH + H(+) [RHEA:52668]
  [amino-group carrier protein]-C-terminal-N-(1-carboxy-5-oxopentan-1-yl)-L-glutamine + phosphate + NADP(+) = [amino-group carrier protein]-C-terminal-N-(1-carboxy-5-phosphooxy-5-oxopentan-1-yl)-L-glutamine + NADPH + H(+) [RHEA:41948]
Member: [amino-group carrier protein]-gamma-(L-ornithyl)-L-glutamate aminotransferase (EC 2.6.1.124); [amino group carrier protein]-gamma-(L-lysyl)-L-glutamate aminotransferase (EC 2.6.1.118). Genes: lysJ (SAMN04488694_11156, A0A1G6R1Y4)
  [amino-group carrier protein]-C-terminal-gamma-(L-ornithyl)-L-glutamate + 2-oxoglutarate = [amino-group carrier protein]-C-terminal-gamma-(L-glutamyl-5-semialdehyde)-L-glutamate + L-glutamate [RHEA:52672]
  [amino-group carrier protein]-C-terminal-gamma-(L-lysyl)-L-glutamate + 2-oxoglutarate = [amino-group carrier protein]-C-terminal-N-(1-carboxy-5-oxopentan-1-yl)-L-glutamine + L-glutamate [RHEA:41952]
Member: [amino group carrier protein]-ornithine hydrolase (EC 3.5.1.132); [amino group carrier protein]-lysine hydrolase (EC 3.5.1.130). Genes: lysK (SAMN04488694_11155, A0A1I0GP55)
  [amino-group carrier protein]-C-terminal-gamma-(L-ornithyl)-L-glutamate + H2O = [amino-group carrier protein]-C-terminal-L-glutamate + L-ornithine [RHEA:52676]
  [amino-group carrier protein]-C-terminal-gamma-(L-lysyl)-L-glutamate + H2O = [amino-group carrier protein]-C-terminal-L-glutamate + L-lysine [RHEA:48684]
